# Galactose metabolism - Chryseobacterium manosquense
KEGG pathway cmaq00052
Organism: Chryseobacterium manosquense (Prokaryotes > Bacteria > Bacteroidota > Chryseobacterium)
Genes are placed on KEGG's reference pathway by orthology. The organism may not use every step.
Only part of this genome's gene assignments is listed here.
Class: Metabolism > Carbohydrate metabolism

## Reactions
  UDP-alpha-D-galactose <=> UDP-glucose. UDP-glucose <=> UDP-alpha-D-galactose (R00291, EC 5.1.3.2). Catalysed by UDP-glucose 4-epimerase: galE (H0S70_06565).
  D-Tagatose 6-phosphate <=> D-Tagatose 1,6-bisphosphate. D-Tagatose 6-phosphate + ATP <=> D-Tagatose 1,6-bisphosphate + ADP (R03236, EC 2.7.1.11). Catalysed by 6-phosphofructokinase 1: pfkA (H0S70_06785).
  D-Tagatose 6-phosphate <=> D-Tagatose 1,6-bisphosphate. CTP + D-Tagatose 6-phosphate <=> CDP + D-Tagatose 1,6-bisphosphate (R03237, EC 2.7.1.11). Catalysed by 6-phosphofructokinase 1: pfkA.
  D-Tagatose 6-phosphate <=> D-Tagatose 1,6-bisphosphate. UTP + D-Tagatose 6-phosphate <=> UDP + D-Tagatose 1,6-bisphosphate (R03238, EC 2.7.1.11). Catalysed by 6-phosphofructokinase 1: pfkA.
  D-Tagatose 6-phosphate <=> D-Tagatose 1,6-bisphosphate. ITP + D-Tagatose 6-phosphate <=> IDP + D-Tagatose 1,6-bisphosphate (R03239, EC 2.7.1.11). Catalysed by 6-phosphofructokinase 1: pfkA.
